One subsystem of 8030 (GEMsforTrophicLevels), a genome-scale metabolic model of Salmo salar: 16 reactions and 89 genes.

- [protein] + serine → [protein]-L-serine + H2O in the cytosol. HMR 7197, no gene assigned.
- [protein]-L-serine + UDP-N-acetyl-D-galactosamine → H+ + Tn-antigen + UDP in the Golgi apparatus. HMR_7436 (EC 2.4.1.41), encoded by ENSSSAG00000000062 or galt2 or LOC106609389 or ENSSSAG00000002814 or ENSSSAG00000002843 or LOC106567995 or LOC106564357 or LOC106561365 or LOC106570446 or LOC106570445 or ENSSSAG00000016119 or LOC106588874 or ENSSSAG00000047103 or galnt6 or LOC106610173 or LOC106610172 or LOC106603494 or ENSSSAG00000058487 or LOC106573212 or ENSSSAG00000060637 or LOC106561452 or ENSSSAG00000063649 or LOC106562107 or LOC106566716 or LOC106602388 or LOC106602390 or LOC106607829 or LOC106588954 or galnt12 or LOC106581212 or galnt14 or galnt2 or LOC106587200 or LOC106590430 or LOC106581824 or ENSSSAG00000075749 or LOC106586166 or LOC106612816 or LOC106586169 or LOC106568205 or LOC106579603 or ENSSSAG00000081368 or LOC106581795 or LOC106586200.
- Tn-antigen + UDP-N-acetylglucosamine → core 3 + H+ + UDP in the Golgi apparatus. HMR_7174 (EC 2.4.1.147), encoded by LOC106597099 or LOC106564453 or ENSSSAG00000005444 or ENSSSAG00000006365 or LOC106587992 or ENSSSAG00000015664 or ENSSSAG00000034567 or LOC106590762 or LOC106566770 or LOC106590431 or LOC106590435 or ENSSSAG00000049660 or ENSSSAG00000060027 or ENSSSAG00000060667 or LOC123744666 or ENSSSAG00000064973 or b3galt8.
- core 3 + UDP-N-acetylglucosamine → core 4 + H+ + UDP in the Golgi apparatus. HMR_7175 (EC 2.4.1.148), encoded by LOC106597099 or LOC106564453 or ENSSSAG00000005444 or ENSSSAG00000006365 or ENSSSAG00000008809 or ENSSSAG00000011406 or LOC106587992 or ENSSSAG00000011772 or ENSSSAG00000015664 or ENSSSAG00000034567 or LOC106590762 or LOC106566770 or LOC106590431 or LOC106590435 or gcnt3 or ENSSSAG00000049660 or ENSSSAG00000054573 or ENSSSAG00000060027 or ENSSSAG00000060667 or LOC123744666 or ENSSSAG00000064973 or ENSSSAG00000068366 or b3galt8.
- Tn-antigen + UDP-N-acetylglucosamine → G00031 + H+ + UDP in the Golgi apparatus. Beta-1, 3-Galactosyl-O-Glycosyl-Glycoprotein Beta-1, 6-N-Acetylglucosaminyltransferase (EC 2.4.1.102), encoded by ENSSSAG00000008809 or ENSSSAG00000011406 or ENSSSAG00000011772 or ENSSSAG00000034269 or LOC106570831 or gcnt3 or ENSSSAG00000054573 or ENSSSAG00000062672 or ENSSSAG00000068366 or ENSSSAG00000073403 or ENSSSAG00000073908.
- G00031 + UDP-galactose → G00032 + H+ + UDP in the Golgi apparatus. HMR 7181 (EC 2.4.1.-), encoded by ENSSSAG00000049402 or b4galt6.
- CMP-N-acetylneuraminate + Tn-antigen → CMP + H+ + sialyl-Tn antigen in the Golgi apparatus. HMR_7183 (EC 2.4.99.3), encoded by LOC106570212 or LOC106589847 or ENSSSAG00000066360.
- Tn-antigen + UDP-galactose → H+ + T-antigen + UDP in the Golgi apparatus. HMR_7438 (EC 2.4.1.122), encoded by c1galt1c1.
- CMP-N-acetylneuraminate + T-antigen → CMP + H+ + sialyl-T antigen in the Golgi apparatus. HMR_7171 (EC 2.4.99.4), encoded by ENSSSAG00000009340 or LOC106588596 or LOC106588574 or st3gal2 or LOC106581093 or ENSSSAG00000059538 or LOC106603768 or ENSSSAG00000067824 or ENSSSAG00000069242 or ENSSSAG00000070893 or ENSSSAG00000078703.
- CMP-N-acetylneuraminate + sialyl-T antigen → CMP + disialyl-T antigen + H+ in the Golgi apparatus. HMR_7172 (EC 2.4.99.3), encoded by LOC106570212 or LOC106589847 or ENSSSAG00000066360.
- T-antigen + UDP-N-acetylglucosamine → core 2 + H+ + UDP in the Golgi apparatus. HMR_7440 (EC 2.4.1.102), encoded by ENSSSAG00000008809 or ENSSSAG00000011406 or ENSSSAG00000011772 or ENSSSAG00000034269 or LOC106570831 or gcnt3 or ENSSSAG00000054573 or ENSSSAG00000062672 or ENSSSAG00000068366 or ENSSSAG00000073403 or ENSSSAG00000073908.
- Tn-antigen + UDP-N-acetyl-D-galactosamine → core 5 + H+ + UDP in the Golgi apparatus. HMR_8256, no gene assigned.
- Tn-antigen + UDP-N-acetyl-D-galactosamine → core 7 + H+ + UDP in the Golgi apparatus. HMR_8260, no gene assigned.
- Tn-antigen + UDP-galactose → core 8 + H+ + UDP in the Golgi apparatus. HMR_8261, no gene assigned.
- core 6 + UDP-galactose → F1alpha + H+ + UDP in the Golgi apparatus. HMR_8258, no gene assigned.
- UDP-N-acetyl-D-galactosamine + Protein-Linked Serine Or Threonine Residue (O-Glycosylation Site) → H+ + Tn-antigen + UDP in the Golgi apparatus. Galnac Transferase, Golgi Apparatus (EC 2.4.1.41), encoded by galt2 or LOC106609389 or ENSSSAG00000002814 or ENSSSAG00000002843 or LOC106567995 or LOC106564357 or LOC106561365 or LOC106570446 or LOC106570445 or LOC106588874 or ENSSSAG00000047103 or LOC106610172 or LOC106603494 or ENSSSAG00000058487 or ENSSSAG00000060637 or ENSSSAG00000063649 or LOC106602388 or LOC106607829 or LOC106588954 or galnt12 or galnt14 or galnt2 or LOC106590430 or LOC106581824 or ENSSSAG00000075749 or LOC106586166 or LOC106586169 or LOC106568205 or LOC106579603 or ENSSSAG00000081368 or LOC106581795 or LOC106586200. PMID 10767557, 12417297, 12507512, 12634319, 15147861, 9765313.

Subsystem: O-glycan metabolism